Cyanoamino acid metabolism - Candidatus Enterovibrio altilux
KEGG pathway elux00460
Organism: Candidatus Enterovibrio altilux (Prokaryotes > Bacteria > other Gammaproteobacteria > Enterovibrio)
The steps and any description are KEGG's general ones. This genome's genes are matched to them by orthology.
Class: Metabolism > Metabolism of other amino acids

[Reactions]
* L-Asparagine => L-Aspartate. L-Asparagine + H2O <=> L-Aspartate + Ammonia (R00485, EC 3.5.1.1). Catalysed by L-asparaginase: BTN50_1621.
* Glycine <=> L-Serine. 5,10-Methylenetetrahydrofolate + Glycine + H2O <=> Tetrahydrofolate + L-Serine (R00945, EC 2.1.2.1). Catalysed by glycine hydroxymethyltransferase: BTN50_2018.
